L-histidine biosynthesis in Gluconobacter morbifer G707

Class: Amino-acid biosynthesis. Proteins placed by automatic annotation (unreviewed entries).

Sub-pathway: L-histidine from 5-phospho-alpha-D-ribose 1-diphosphate
Step 1 of 9: ATP phosphoribosyltransferase (EC 2.4.2.17). Genes: hisG (GMO_18730, G6XJK1)
  1-(5-phospho-beta-D-ribosyl)-ATP + diphosphate = 5-phospho-alpha-D-ribose 1-diphosphate + ATP [RHEA:18473]
Step 2 of 9: phosphoribosyl-ATP diphosphatase (EC 3.6.1.31). Genes: hisE (GMO_23800, G6XLY0)
  1-(5-phospho-beta-D-ribosyl)-ATP + H2O = 1-(5-phospho-beta-D-ribosyl)-5'-AMP + diphosphate + H(+) [RHEA:22828]
Step 3 of 9: phosphoribosyl-AMP cyclohydrolase (EC 3.5.4.19); phosphoribosyl-ATP diphosphatase (EC 3.6.1.31). Genes: hisI (GMO_07290, G6XGW4)
  1-(5-phospho-beta-D-ribosyl)-5'-AMP + H2O = 1-(5-phospho-beta-D-ribosyl)-5-[(5-phospho-beta-D-ribosylamino)methylideneamino]imidazole-4-carboxamide [RHEA:20049]
  1-(5-phospho-beta-D-ribosyl)-ATP + H2O = 1-(5-phospho-beta-D-ribosyl)-5'-AMP + diphosphate + H(+) [RHEA:22828]
Step 4 of 9: 1-(5-phosphoribosyl)-5-[(5-phosphoribosylamino)methylideneamino]imidazole-4-carboxamide isomerase (EC 5.3.1.16). Genes: hisA (GMO_23780, G6XLX8)
  1-(5-phospho-beta-D-ribosyl)-5-[(5-phospho-beta-D-ribosylamino)methylideneamino]imidazole-4-carboxamide = 5-[(5-phospho-1-deoxy-D-ribulos-1-ylimino)methylamino]-1-(5-phospho-beta-D-ribosyl)imidazole-4-carboxamide [RHEA:15469]
Step 5 of 9: imidazole glycerol-phosphate synthase (EC 4.3.2.10). Genes: hisF (GMO_23790, G6XLX9)
  5-[(5-phospho-1-deoxy-D-ribulos-1-ylimino)methylamino]-1-(5-phospho-beta-D-ribosyl)imidazole-4-carboxamide + L-glutamine = D-erythro-1-(imidazol-4-yl)glycerol 3-phosphate + 5-amino-1-(5-phospho-beta-D-ribosyl)imidazole-4-carboxamide + L-glutamate + H(+) [RHEA:24793]
Step 5 of 9: imidazole glycerol-phosphate synthase (EC 4.3.2.10); glutaminase (EC 3.5.1.2). Genes: hisH (GMO_23770, G6XLX7)
  5-[(5-phospho-1-deoxy-D-ribulos-1-ylimino)methylamino]-1-(5-phospho-beta-D-ribosyl)imidazole-4-carboxamide + L-glutamine = D-erythro-1-(imidazol-4-yl)glycerol 3-phosphate + 5-amino-1-(5-phospho-beta-D-ribosyl)imidazole-4-carboxamide + L-glutamate + H(+) [RHEA:24793]
  L-glutamine + H2O = L-glutamate + NH4(+) [RHEA:15889]
Step 6 of 9: imidazoleglycerol-phosphate dehydratase (EC 4.2.1.19). Genes: hisB (GMO_23750, G6XLX5)
  D-erythro-1-(imidazol-4-yl)glycerol 3-phosphate = 3-(imidazol-4-yl)-2-oxopropyl phosphate + H2O [RHEA:11040]
Step 7 of 9: histidinol-phosphate transaminase (EC 2.6.1.9). Genes: hisC (GMO_03930, G6XFX8), hisC (GMO_09110, G6XHE5)
  L-histidinol phosphate + 2-oxoglutarate = 3-(imidazol-4-yl)-2-oxopropyl phosphate + L-glutamate [RHEA:23744]
Step 9 of 9: histidinol dehydrogenase (EC 1.1.1.23). Genes: hisD (GMO_18720, G6XJK0)
  L-histidinol + 2 NAD(+) + H2O = L-histidine + 2 NADH + 3 H(+) [RHEA:20641]
